# Biotin metabolism - Bacteroides xylanisolvens
KEGG pathway bxy00780
Organism: Bacteroides xylanisolvens (Prokaryotes > Bacteria > Bacteroidota > Bacteroides)
Projected from a reference pathway through KEGG orthologs, so not all of it need apply to this organism.
Class: Metabolism > Metabolism of cofactors and vitamins

[Biotin biosynthesis, pimeloyl-ACP/CoA => biotin (module M00123, complete in this genome)]
1) Pimeloyl-[acyl-carrier protein] => 8-Amino-7-oxononanoate. Pimeloyl-[acyl-carrier protein] + L-Alanine <=> 8-Amino-7-oxononanoate + Acyl-carrier protein + CO2 (R10124, EC 2.3.1.47). Catalysed by 8-amino-7-oxononanoate synthase: BXY_44460.
2) New starting compound: Pimeloyl-CoA => 8-Amino-7-oxononanoate. Pimeloyl-CoA + L-Alanine <=> 8-Amino-7-oxononanoate + CoA + CO2 (R03210, EC 2.3.1.47). Catalysed by 8-amino-7-oxononanoate synthase: BXY_44460.
3) 8-Amino-7-oxononanoate => 7,8-Diaminononanoate. S-Adenosyl-L-methionine + 8-Amino-7-oxononanoate <=> S-Adenosyl-4-methylthio-2-oxobutanoate + 7,8-Diaminononanoate (R03231, EC 2.6.1.62). Catalysed by adenosylmethionine---8-amino-7-oxononanoate aminotransferase: BXY_44440.
4) 7,8-Diaminononanoate => Dethiobiotin. ATP + 7,8-Diaminononanoate + CO2 <=> ADP + Orthophosphate + Dethiobiotin (R03182, EC 6.3.3.3). Catalysed by dethiobiotin synthetase: BXY_44490.
5) Dethiobiotin => Biotin. Dethiobiotin + Sulfur donor + 2 S-Adenosyl-L-methionine + 2 e- + 2 H+ <=> Biotin + 2 L-Methionine + 2 5'-Deoxyadenosine (R01078, EC 2.8.1.6). Catalysed by biotin synthase: BXY_14830.

[Pimeloyl-ACP biosynthesis, BioC-BioH pathway, malonyl-ACP => pimeloyl-ACP (module M00572, partly present)]
1) Malonyl-[acyl-carrier protein] => Malonyl-[acp] methyl ester. S-Adenosyl-L-methionine + Malonyl-[acyl-carrier protein] <=> S-Adenosyl-L-homocysteine + Malonyl-[acp] methyl ester (R09543, EC 2.1.1.197). Catalysed by malonyl-CoA O-methyltransferase: BXY_44480.
2) Malonyl-[acp] methyl ester => 3-Ketoglutaryl-[acp] methyl ester. Malonyl-[acp] methyl ester + Malonyl-[acyl-carrier protein] <=> 3-Ketoglutaryl-[acp] methyl ester + CO2 + Acyl-carrier protein (R10115, EC 2.3.1.179). Catalysed by 3-oxoacyl-[acyl-carrier-protein] synthase II: BXY_26570.
3) 3-Ketoglutaryl-[acp] methyl ester => 3-Hydroxyglutaryl-[acp] methyl ester. 3-Ketoglutaryl-[acp] methyl ester + NADPH + H+ <=> 3-Hydroxyglutaryl-[acp] methyl ester + NADP+ (R10116, EC 1.1.1.100). Catalysed by 3-oxoacyl-[acyl-carrier protein] reductase: BXY_48340.
4) 3-Hydroxyglutaryl-[acp] methyl ester => Enoylglutaryl-[acp] methyl ester. Reaction R10117. No gene is listed for this step.
5) Enoylglutaryl-[acp] methyl ester => Glutaryl-[acp] methyl ester. Enoylglutaryl-[acp] methyl ester + NADPH + H+ <=> Glutaryl-[acp] methyl ester + NADP+ (R10118, EC 1.3.1.10). Catalysed by enoyl-[acyl-carrier protein] reductase I: BXY_32950.
6) Glutaryl-[acp] methyl ester => 3-Ketopimeloyl-[acp] methyl ester. Glutaryl-[acp] methyl ester + Malonyl-[acyl-carrier protein] <=> 3-Ketopimeloyl-[acp] methyl ester + CO2 + Acyl-carrier protein (R10119, EC 2.3.1.179). Catalysed by 3-oxoacyl-[acyl-carrier-protein] synthase II: BXY_26570.
7) 3-Ketopimeloyl-[acp] methyl ester => 3-Hydroxypimeloyl-[acp] methyl ester. 3-Ketopimeloyl-[acp] methyl ester + NADPH + H+ <=> 3-Hydroxypimeloyl-[acp] methyl ester + NADP+ (R10120, EC 1.1.1.100). Catalysed by 3-oxoacyl-[acyl-carrier protein] reductase: BXY_48340.
8) 3-Hydroxypimeloyl-[acp] methyl ester => Enoylpimeloyl-[acp] methyl ester. Reaction R10121. No gene is listed for this step.
9) Enoylpimeloyl-[acp] methyl ester => Pimeloyl-[acyl-carrier protein] methyl ester. Enoylpimeloyl-[acp] methyl ester + NADPH + H+ <=> Pimeloyl-[acyl-carrier protein] methyl ester + NADP+ (R10122, EC 1.3.1.10). Catalysed by enoyl-[acyl-carrier protein] reductase I: BXY_32950.
10) Pimeloyl-[acyl-carrier protein] methyl ester => Pimeloyl-[acyl-carrier protein]. Pimeloyl-[acyl-carrier protein] methyl ester + H2O <=> Pimeloyl-[acyl-carrier protein] + Methanol (R09725, EC 3.1.1.85). Catalysed by pimeloyl-[acyl-carrier protein] methyl ester esterase: BXY_44470.

[Further reactions]
- 8-Amino-7-(carboxyamino)nonanoate => Dethiobiotin. 8-Amino-7-(carboxyamino)nonanoate + ATP <=> Dethiobiotin + ADP + Orthophosphate (R12934, EC 6.3.3.3). Catalysed by dethiobiotin synthetase: BXY_44490.
- Biotin => Biotinyl-5'-AMP. ATP + Biotin <=> Diphosphate + Biotinyl-5'-AMP (R01074, EC 6.3.4.15). Catalysed by BirA family transcriptional regulator, biotin operon repressor / biotin---[acetyl-CoA-carboxylase] ligase: BXY_10700.
- Biotinyl-5'-AMP => Holo-[carboxylase]. Biotinyl-5'-AMP + Apo-[carboxylase] <=> AMP + Holo-[carboxylase] (R05145, EC 6.3.4.15). Catalysed by BirA family transcriptional regulator, biotin operon repressor / biotin---[acetyl-CoA-carboxylase] ligase: BXY_10700.

[Modules complete in this genome]
- Biotin biosynthesis, pimeloyl-ACP/CoA => biotin (M00123)
